Phospholipid metabolism in Paenibacillus protaetiae

Class: Lipid metabolism. Proteins placed by automatic annotation (unreviewed entries).

Member: acyl phosphate:glycerol-3-phosphate acyltransferase (EC 2.3.1.275). Genes: plsY (ET464_06985, A0A4P6F6Z2)
  an acyl phosphate + sn-glycerol 3-phosphate = a 1-acyl-sn-glycero-3-phosphate + phosphate [RHEA:34075]
Member: phosphate acyltransferase (EC 2.3.1.274). Genes: plsX (ET464_03395, A0A4P6F550)
  a fatty acyl-[ACP] + phosphate = an acyl phosphate + holo-[ACP] [RHEA:42292]
